Protoporphyrin-IX biosynthesis in Corynebacterium matruchotii ATCC 14266

Class: Porphyrin-containing compound metabolism. Proteins placed by automatic annotation (unreviewed entries).

Sub-pathway: 5-aminolevulinate from L-glutamyl-tRNA(Glu)
Step 1 of 2: glutamyl-tRNA reductase (EC 1.2.1.70). Genes: hemA (HMPREF0299_5890, E0DC45)
  (S)-4-amino-5-oxopentanoate + tRNA(Glu) + NADP(+) = L-glutamyl-tRNA(Glu) + NADPH + H(+) [RHEA:12344]
Step 2 of 2: glutamate-1-semialdehyde 2,1-aminomutase (EC 5.4.3.8). Genes: hemL (HMPREF0299_5902, E0DC57)
  (S)-4-amino-5-oxopentanoate = 5-aminolevulinate [RHEA:14265]

Sub-pathway: coproporphyrinogen-III from 5-aminolevulinate
Step 1 of 4: porphobilinogen synthase (EC 4.2.1.24). Genes: hemB (HMPREF0299_5893, E0DC48)
  2 5-aminolevulinate = porphobilinogen + 2 H2O + H(+) [RHEA:24064]
Step 3 of 4: uroporphyrinogen-III synthase (EC 4.2.1.75). Genes: hemD (HMPREF0299_5892, E0DC47)
  hydroxymethylbilane = uroporphyrinogen III + H2O [RHEA:18965]
Step 4 of 4: uroporphyrinogen decarboxylase (EC 4.1.1.37). Genes: hemE (HMPREF0299_5898, E0DC53)
  uroporphyrinogen III + 4 H(+) = coproporphyrinogen III + 4 CO2 [RHEA:19865]
